A KEGG organism pathway
Organism: Flavobacterium album (Prokaryotes > Bacteria > Bacteroidota > Flavobacterium)
Projected from a reference pathway through KEGG orthologs, so not all of it need apply to this organism.

Reaction sequence 1 (genes listed for only part of it)
(1) Acetyl-CoA + Oxaloacetate <=> Citrate. Citrate + CoA <=> Acetyl-CoA + H2O + Oxaloacetate (R00351, EC 2.3.3.1). Catalysed by citrate synthase: gltA (HYN59_01030).
(2) Citrate <=> cis-Aconitate. Citrate <=> cis-Aconitate + H2O (R01325, EC 4.2.1.3). Catalysed by aconitate hydratase: HYN59_09110.
(3) cis-Aconitate <=> Isocitrate. Isocitrate <=> cis-Aconitate + H2O (R01900, EC 4.2.1.3). Catalysed by aconitate hydratase: HYN59_09110.
(4) Isocitrate => Glyoxylate. Reaction R00479. No gene is listed for this step.
(5) Acetyl-CoA + Glyoxylate => (S)-Malate. Reaction R00472 or R00473 then R10612. No gene is listed for this step.
(6) (S)-Malate <=> Oxaloacetate. (S)-Malate + NAD+ <=> Oxaloacetate + NADH + H+ (R00342, EC 1.1.1.37). Catalysed by malate dehydrogenase: mdh (HYN59_17085).

Reaction sequence 2 (genes listed for only part of it)
(1) Propanoyl-CoA => (S)-Methylmalonyl-CoA. Reaction R01859. No gene is listed for this step.
(2) (S)-Methylmalonyl-CoA => (R)-Methylmalonyl-CoA. (R)-Methylmalonyl-CoA <=> (S)-Methylmalonyl-CoA (R02765, EC 5.1.99.1). Catalysed by methylmalonyl-CoA/ethylmalonyl-CoA epimerase: mce (HYN59_03495).
(3) (R)-Methylmalonyl-CoA <=> Succinyl-CoA (R00833, EC 5.4.99.2). Catalysed by methylmalonyl-CoA mutase: HYN59_09020, HYN59_09025.

Further reactions
Acetyl-CoA => Acetoacetyl-CoA. 2 Acetyl-CoA <=> CoA + Acetoacetyl-CoA (R00238, EC 2.3.1.9). Catalysed by acetyl-CoA C-acetyltransferase: HYN59_10360.
(2S)-Ethylmalonyl-CoA <=> (2R)-Ethylmalonyl-CoA (R09979, EC 5.1.99.1). Catalysed by methylmalonyl-CoA/ethylmalonyl-CoA epimerase: mce.
2-Phosphoglycolate => Glycolate. 2-Phosphoglycolate + H2O <=> Glycolate + Orthophosphate (R01334, EC 3.1.3.18). Catalysed by phosphoglycolate phosphatase: HYN59_06765.
Hydrogen peroxide => Oxygen. 2 Hydrogen peroxide <=> Oxygen + 2 H2O (R00009, EC 1.11.1.6). Catalysed by catalase: katE (HYN59_16315).
Glycine => L-Serine. 5,10-Methylenetetrahydrofolate + Glycine + H2O <=> Tetrahydrofolate + L-Serine (R00945, EC 2.1.2.1). Catalysed by glycine hydroxymethyltransferase: glyA (HYN59_12975).
Glycine => Ammonia. Glycine + Tetrahydrofolate + NAD+ <=> 5,10-Methylenetetrahydrofolate + Ammonia + CO2 + NADH + H+ (R01221, EC 1.4.1.27). Catalysed by glycine cleavage system P protein (glycine dehydrogenase): gcvP (HYN59_01500); dihydrolipoyl dehydrogenase: lpdA (HYN59_13070), lpdA (HYN59_14410); glycine cleavage system T protein (aminomethyltransferase): gcvT (HYN59_10160); glycine cleavage system H protein: gcvH (HYN59_02070).
L-Glutamate => L-Glutamine. ATP + L-Glutamate + Ammonia <=> ADP + Orthophosphate + L-Glutamine (R00253, EC 6.3.1.2). Catalysed by glutamine synthetase: HYN59_15665.
Acetate => Acetyl-CoA. ATP + Acetate + CoA <=> AMP + Diphosphate + Acetyl-CoA (R00235, EC 6.2.1.1). Catalysed by acetyl-CoA synthetase: acs (HYN59_13340).

Name of this pathway: Glyoxylate and dicarboxylate metabolism - Flavobacterium album
KEGG pathway falb00630
Class: Metabolism > Carbohydrate metabolism

Modules complete in this genome
Glycine cleavage system (M00621)
